MapMan bin: RNA processing > RNA 3'-end processing > mRNA polyadenylation > Cleavage and Polyadenylation Specificity Factor (CPSF) complex > component CPSF100/Ydh1
Species: Brassica napus
Database: MapMan bin assignment (PLAZA 5.0)
Identifier: 16.3.1.2.2
Parent bin: RNA processing > RNA 3'-end processing > mRNA polyadenylation > Cleavage and Polyadenylation Specificity Factor (CPSF) complex

Genes assigned to this bin (2):
- A06p34690
- C07p43800
